Transport in Chryseobacterium bernardetii
Subsystem of 1241978.5 (emmamglass/ProbioticsAndWomensHealth), a genome-scale metabolic model of Chryseobacterium bernardetii. It holds 44 reactions.
The model file names no subsystems; reactions are grouped by the subsystem or pathway that their identifiers have in BiGG, VMH, KEGG or MetaCyc, so a group may be only a fragment of its pathway.

1. deoxycytidine transport via diffusion (extracellular to periplasm)
   Deoxycytidine [extracellular] <-> Deoxycytidine [cytosol]

2. Riboflavin permease
   Riboflavin [extracellular] <-> Riboflavin [cytosol]

3. Chloride/Proton Antiport
   2 Cl- [extracellular] + H+ [extracellular] <-> H+ [cytosol] + 2 Cl- [cytosol]

4. Rxnbwi-115367.Ce
   Co2+ [extracellular] + H2O [extracellular] + ATP [cytosol] <-> ADP [cytosol] + Phosphate [cytosol] + H+ [cytosol] + Co2+ [cytosol]

5. Light_rxn_2
   3 Phosphate [extracellular] + 3 ADP [cytosol] + 14 H+ [extracellular] <-> 3 H2O [cytosol] + 3 ATP [cytosol] + 11 H+ [cytosol]

6. Cotransport of L-methionine and H+
   2 L-Methionine [extracellular] + 2 H+ [extracellular] <-> 2 L-Methionine [cytosol] + 2 H+ [cytosol]

7. Pyridoxine active transporter
   Pyridoxol [extracellular] + H2O [cytosol] + ATP [cytosol] -> ADP [cytosol] + Phosphate [cytosol] + H+ [cytosol] + Pyridoxol [cytosol]

8. Abc-Type Manganese Permease Complex, EC 3.6.3.35, 3.A.1.15.-, 7.2.2.c
   Mn2+ [extracellular] + H2O [extracellular] + ATP [cytosol] <-> Mn2+ [cytosol] + ADP [cytosol] + Phosphate [cytosol] + H+ [cytosol]

9. Tetrathionate Reductase
   Tetrathionate [extracellular] + methymenaquinol 7 [extracellular] <-> methylmenaquinone 7 [cytosol] + 2 H2S2O3 [cytosol]

10. Sulfite Reductase (methylmenaquinone)
   Sulfite [extracellular] + 3 methymenaquinol 7 [extracellular] <-> 3 H2O [cytosol] + H2S [cytosol] + 3 methylmenaquinone 7 [cytosol]

11. Folate Transport (Plasma Membrane)
   Folate [extracellular] <-> Folate [cytosol]

12. MAN6P transport in/out via proton symport
   D-mannose-6-phosphate [extracellular] + H+ [extracellular] <-> H+ [cytosol] + D-mannose-6-phosphate [cytosol]

13. Mannose-6-phosphate transport via phosphate antiport (periplasm)
   2 Phosphate [extracellular] + D-mannose-6-phosphate [extracellular] <-> 2 Phosphate [cytosol] + D-mannose-6-phosphate [cytosol]

14. TRANS-RXN-227.cm
   Citrulline [extracellular] <-> Citrulline [cytosol]

15. Light_rxn_1
   2 NADPH [cytosol] + O2 [cytosol] + 14 H+ [cytosol] -> 2 H2O [extracellular] + 2 NADP [cytosol] + 12 H+ [extracellular]

16. JM_Cre_733
   Oxaloacetate [extracellular] + Citrate [extracellular] + H+ [extracellular] <-> Oxaloacetate [cytosol] + H+ [cytosol] + Citrate [cytosol]

17. tryptophan uptake
   L-Tryptophan [extracellular] <-> L-Tryptophan [cytosol]

18. sulfate transport exchange via proton symport
   Sulfite [extracellular] + H+ [extracellular] <-> H+ [cytosol] + Sulfite [cytosol]

19. D-fructose transport via PEP:Pyr PTS
   D-Fructose [extracellular] + Phosphoenolpyruvate [cytosol] -> Pyruvate [cytosol] + D-fructose-1-phosphate [cytosol]

20. Oxaloacetate Decarboxylase (na pump)
   Oxaloacetate [extracellular] + H+ [extracellular] + 2 Na+ [extracellular] <-> CO2 [cytosol] + Pyruvate [cytosol] + 2 Na+ [cytosol]

21. L-proline transport via diffusion (extracellular to periplasm)
   L-Proline [extracellular] <-> L-Proline [cytosol]

22. Cotransport of L-phenylalanine and H+
   2 L-Phenylalanine [extracellular] + 2 H+ [extracellular] <-> 2 L-Phenylalanine [cytosol] + 2 H+ [cytosol]

23. Mg2+-Importing Atpase, EC 3.6.3.2, 7.2.2.m
   Mg [extracellular] + H2O [extracellular] + ATP [cytosol] -> ADP [cytosol] + Phosphate [cytosol] + H+ [cytosol] + Mg [cytosol]

24. Thiamine transport via diffusion (extracellular to periplasm)
   Thiamin [extracellular] <-> Thiamin [cytosol]

25. deoxyadenosine transport via diffusion (extracellular to periplasm)
   Deoxyadenosine [extracellular] <-> Deoxyadenosine [cytosol]

26. Trans-Rxnbwi-115362.Ce.Maizeexp.Val_Val
   L-Valine [extracellular] <-> L-Valine [cytosol]

27. TRANS-RXN0-240.cp
   BIOT [extracellular] <-> BIOT [cytosol]

28. Cotransport of L-leucine and H+
   2 L-Leucine [extracellular] + 2 H+ [extracellular] <-> 2 H+ [cytosol] + 2 L-Leucine [cytosol]

29. L-tyrosine transport via diffusion (extracellular to periplasm)
   L-Tyrosine [extracellular] <-> L-Tyrosine [cytosol]

30. calcium efflux  via ABC system, EC 3.6.3.-, 3.6.3.8, 7.2.2.h
   H2O [extracellular] + ATP [cytosol] + Ca2+ [extracellular] <-> Ca2+ [cytosol] + ADP [cytosol] + Phosphate [cytosol] + H+ [cytosol]

31. Trans-Rxnavi-26433.Ce.Brachyexp.2-Deoxyribose_2-Deoxyribose
   Thyminose [extracellular] <-> Thyminose [cytosol]

32. Cotransport of L-histidine and H+
   2 H+ [extracellular] + 2 L-Histidine [extracellular] <-> 2 H+ [cytosol] + 2 L-Histidine [cytosol]

33. Cotransport of L-cysteine and H+
   2 H+ [extracellular] + 2 L-Cysteine [extracellular] <-> 2 H+ [cytosol] + 2 L-Cysteine [cytosol]

34. L-threonine  via sodium symport (periplasm)
   L-Threonine [extracellular] + Na+ [extracellular] <-> L-Threonine [cytosol] + Na+ [cytosol]

35. Cotransport of L-alanine and H+
   2 L-Alanine [extracellular] + 2 H+ [extracellular] <-> 2 L-Alanine [cytosol] + 2 H+ [cytosol]

36. Cotransport of L-glycine and H+
   2 Glycine [extracellular] + 2 H+ [extracellular] <-> 2 Glycine [cytosol] + 2 H+ [cytosol]

37. aspartate-glutamate peroxisomal shuttle
   L-Glutamate [extracellular] + L-Aspartate [extracellular] <-> L-Glutamate [cytosol] + L-Aspartate [cytosol]

38. sodium independent glutamine/arginine exchange
   L-Arginine [extracellular] + L-Glutamine [extracellular] <-> L-Arginine [cytosol] + L-Glutamine [cytosol]

39. Asparagine/Na+ symporter
   L-Asparagine [extracellular] + Na+ [extracellular] <-> L-Asparagine [cytosol] + Na+ [cytosol]

40. NADH dehydrogenase (ubiquinone-8 & 3.5 protons)
   10 Ubiquinone-8 [extracellular] + 10 NADH [cytosol] + 45 H+ [extracellular] <-> 10 Ubiquinol-8 [cytosol] + 10 NAD [cytosol] + 35 H+ [cytosol]

41. Cotransport of L-serine and H+
   2 L-Serine [extracellular] + 2 H+ [extracellular] <-> 2 L-Serine [cytosol] + 2 H+ [cytosol]

42. L-lysine transport via diffusion (extracellular to periplasm)
   L-Lysine [extracellular] <-> L-Lysine [cytosol]

43. L-Isoleucine Transport In Via Sodium Symport
   L-Isoleucine [extracellular] + Na+ [extracellular] <-> L-Isoleucine [cytosol] + Na+ [cytosol]

44. Glucose dehydrogenase (ubiquinone-8 as acceptor)
   H2O [extracellular] + D-Glucose [extracellular] + Ubiquinone-8 [extracellular] -> H+ [cytosol] + GLCN [cytosol] + Ubiquinol-8 [cytosol]